AGORA2 Clostridium clostridioforme 90A6: Urea cycle
Organism: Clostridium clostridioforme 90A6
9 reactions and 19 genes.

1. N-acetylglutamate synthase, EC 2.3.1.1
   Acetyl-CoA + L-glutamate => N-acetyl-L-glutamate(2-) + CoA + H+  (cytosol)
   Genes: 999406.3.4717_2.peg or 999406.3.4718_19_1.peg or 999406.3.4718_19_1.peg

2. Acetylornithine deacetylase, reversible, EC 3.5.1.14, 3.5.1.16
   N(2)-acetyl-L-ornithine + H2O <=> Acetate + Ornithine  (cytosol)
   Genes: 999406.3.4720_8.peg

3. L Citrulline N5 carbamoyldihydrolase
   L-citrulline + H2O + 2 H+ <=> CO2 + Ammonium + Ornithine  (cytosol)
   Genes: HMPREF1083_RS26680 or HMPREF1083_RS25700 or WP_002584742.1 or WP_002587930.1

4. Glycine Amidinotransferase, Cytosolic, EC 2.1.4.1
   L-arginine + Glycine <=> guanidinoacetic acid + Ornithine  (cytosol)
   Genes: WP_002586192.1 or HMPREF1083_RS19125 or HMPREF1083_RS16385

5. ornithine carbamoyltransferase, EC 2.1.3.3
   Carbamoyl phosphate + Ornithine <=> L-citrulline + H+ + phosphate  (cytosol)
   Genes: 999406.3.3844_21.peg or 999406.3.5431_21.peg

6. Ornithine Decarboxylase, EC 4.1.1.17
   H+ + Ornithine => CO2 + Putrescine  (cytosol)
   Genes: HMPREF1083_RS07735 or (HMPREF1083_RS19360 or HMPREF1083_RS15975 or WP_002586767.1 or WP_002586114.1)

7. N-acetyl-g-glutamyl-phosphate reductase, EC 1.2.1.38
   2-acetamido-5-oxopentanoate + NADP+ + phosphate <=> N-acetyl-L-gamma-glutamyl phosphate(3-) + H+ + NADPH  (cytosol)
   Genes: 999406.3.4719_5.peg

8. Arginase, EC 3.5.3.1
   L-arginine + H2O => Ornithine + Urea  (cytosol)
   Genes: HMPREF1083_RS13430

9. L-Glutamate 5-Semialdehyde Dehydratase (Spontaneous)
   L-Glutamate 5-semialdehyde => 1-Pyrroline-5-carboxylate + H2O + H+  (cytosol)